Phytohormone action > signalling peptides > CRP (cysteine-rich-peptide) category > STIG1-peptide activity > STIG1/GRI-precursor polypeptide
Setaria viridis, MapMan bin assignment (PLAZA 5.0)

Identifier: 11.10.2.2.1
Parent bin: Phytohormone action > signalling peptides > CRP (cysteine-rich-peptide) category > STIG1-peptide activity

Genes assigned to this bin (4):
LOC117847401, LOC117850837, LOC117858377, Sevir.3G330800
